Myo-inositol biosynthesis in Tetrabaena socialis

Class: Polyol metabolism. Proteins placed by automatic annotation (unreviewed entries).

Sub-pathway: myo-inositol from D-glucose 6-phosphate
Step 1 of 2: inositol-3-phosphate synthase (EC 5.5.1.4). Genes: TSOC_007833 (A0A2J8A022)
  D-glucose 6-phosphate = 1D-myo-inositol 3-phosphate [RHEA:10716]
Step 2 of 2: inositol-phosphate phosphatase (EC 3.1.3.25). Genes: TSOC_010295 (A0A2J7ZTM5)
  a myo-inositol phosphate + H2O = myo-inositol + phosphate [RHEA:24056]
